Carbon fixation pathways in prokaryotes - Borrelia anserina
KEGG pathway bane00720
Organism: Borrelia anserina (Prokaryotes > Bacteria > Spirochaetota > Borrelia)
The steps and any description are KEGG's general ones. This genome's genes are matched to them by orthology.
Class: Metabolism > Energy metabolism

[Phosphate acetyltransferase-acetate kinase pathway, acetyl-CoA => acetate (module M00579, complete in this genome)]
Step 1: Acetyl-CoA <=> Acetyl phosphate. Acetyl-CoA + Orthophosphate <=> CoA + Acetyl phosphate (R00230, EC 2.3.1.8). Catalysed by phosphate acetyltransferase: N187_02885.
Step 2: Acetyl phosphate <=> Acetate. ATP + Acetate <=> ADP + Acetyl phosphate (R00315, EC 2.7.2.1). Catalysed by acetate kinase: N187_03065.

[Further reactions]
- Acetoacetyl-CoA => Acetyl-CoA. 2 Acetyl-CoA <=> CoA + Acetoacetyl-CoA (R00238, EC 2.3.1.9). Catalysed by acetyl-CoA C-acetyltransferase: N187_00525.
- 10-Formyltetrahydrofolate => 5,10-Methenyltetrahydrofolate. 5,10-Methenyltetrahydrofolate + H2O <=> 10-Formyltetrahydrofolate + H+ (R01655, EC 3.5.4.9). Catalysed by methylenetetrahydrofolate dehydrogenase (NADP+) / methenyltetrahydrofolate cyclohydrolase: N187_00125.
- 5,10-Methenyltetrahydrofolate => 5,10-Methylenetetrahydrofolate. 5,10-Methylenetetrahydrofolate + NADP+ <=> 5,10-Methenyltetrahydrofolate + NADPH (R01220, EC 1.5.1.5). Catalysed by methylenetetrahydrofolate dehydrogenase (NADP+) / methenyltetrahydrofolate cyclohydrolase: N187_00125.

[Modules complete in this genome]
- Phosphate acetyltransferase-acetate kinase pathway, acetyl-CoA => acetate (M00579)
